L-isoleucine biosynthesis in Notoacmeibacter ruber

Class: Amino-acid biosynthesis. Proteins placed by automatic annotation (unreviewed entries).

Sub-pathway: 2-oxobutanoate from L-threonine
Step 1 of 1: threonine ammonia-lyase (EC 4.3.1.19). Genes: ilvA (D8780_07275, A0A3L7JH26)
  L-threonine = 2-oxobutanoate + NH4(+) [RHEA:22108]

Sub-pathway: 2-oxobutanoate from pyruvate
Step 1 of 3: (R)-citramalate synthase (EC 2.3.3.21). Genes: D8780_04695 (A0A3L7JGF3)
  pyruvate + acetyl-CoA + H2O = (3R)-citramalate + CoA + H(+) [RHEA:19045]

Sub-pathway: L-isoleucine from 2-oxobutanoate
Step 1 of 4: acetolactate synthase (EC 2.2.1.6). Genes: D8780_07960 (A0A3L7JBX1), ilvN (D8780_07955, A0A3L7JI18)
  2 pyruvate + H(+) = (2S)-2-acetolactate + CO2 [RHEA:25249]
Step 2 of 4: ketol-acid reductoisomerase (NADP(+)) (EC 1.1.1.86); ketol-acid reductoisomerase [NAD(P)(+)] (EC 1.1.1.383). Genes: ilvC (D8780_07895, A0A3L7JCD8)
  (2R)-2,3-dihydroxy-3-methylbutanoate + NADP(+) = (2S)-2-acetolactate + NADPH + H(+) [RHEA:22068]
  (2R,3R)-2,3-dihydroxy-3-methylpentanoate + NADP(+) = (S)-2-ethyl-2-hydroxy-3-oxobutanoate + NADPH + H(+) [RHEA:13493]
Step 3 of 4: dihydroxy-acid dehydratase (EC 4.2.1.9). Genes: ilvD (D8780_06400, A0A3L7JBT6)
  (2R,3R)-2,3-dihydroxy-3-methylpentanoate = (S)-3-methyl-2-oxopentanoate + H2O [RHEA:27694]
  (2R)-2,3-dihydroxy-3-methylbutanoate = 3-methyl-2-oxobutanoate + H2O [RHEA:24809]
